Alpha-ribazole biosynthesis in Aedoeadaptatus nemausensis

Class: Nucleoside biosynthesis. Proteins placed by automatic annotation (unreviewed entries).

Sub-pathway: alpha-ribazole from 5,6-dimethylbenzimidazole
Step 1 of 2: nicotinate-nucleotide--dimethylbenzimidazole phosphoribosyltransferase (EC 2.4.2.21). Genes: cobT (PEPNEM18_00519, A0A6V6Y0K5)
  5,6-dimethylbenzimidazole + nicotinate beta-D-ribonucleotide = alpha-ribazole 5'-phosphate + nicotinate + H(+) [RHEA:11196]
